Multi-process regulation > phosphatidylinositol and inositol phosphate system > biosynthesis > inositol phosphate kinase activities > inositol polyphosphate multikinase (IPK2)
Oryza alta, MapMan bin assignment (PLAZA 5.0)

Identifier: 27.5.1.5.2
Parent bin: Multi-process regulation > phosphatidylinositol and inositol phosphate system > biosynthesis > inositol phosphate kinase activities

Genes assigned to this bin (8):
GWHGAZTO073472, GWHGAZTO056213, GWHGAZTO018748, GWHGAZTO031729, GWHGAZTO054341, GWHGAZTO077653, GWHGAZTO070359, GWHGAZTO093037
